UMP biosynthesis via salvage pathway in Rhodococcus spongiicola

Class: Pyrimidine metabolism. Proteins placed by automatic annotation (unreviewed entries).

Sub-pathway: UMP from uracil
Step 1 of 1: uracil phosphoribosyltransferase (EC 2.4.2.9). Genes: EF834_05465 (A0A3S3CSE8)
  UMP + diphosphate = 5-phospho-alpha-D-ribose 1-diphosphate + uracil [RHEA:13017]
